Pathway: Virion - Ebolavirus, Lyssavirus and Morbillivirus - Apteryx rowi (Okarito brown kiwi)
KEGG pathway arow03265
Organism: Apteryx rowi (Okarito brown kiwi) (Eukaryotes > Animals > Birds > Palaeognathae)
Projected from a reference pathway through KEGG orthologs, so not all of it need apply to this organism.
Class: Genetic Information Processing > Information processing in viruses

Genes:
  NPC1 (112962448): NPC intracellular cholesterol transporter 1 [K12385]
  CHRNA1 (112970729): acetylcholine receptor subunit alpha isoform X1 [K04803]
  NCAM1 (112967486): neural cell adhesion molecule 1 [K06491]
  NCAM2 (112974726): neural cell adhesion molecule 2 [K06491]
  112977400: tumor necrosis factor receptor superfamily member 16-like [K02583]
  NGFR (112969037): tumor necrosis factor receptor superfamily member 16 [K02583]
  SLAMF1 (112970015): signaling lymphocytic activation molecule [K06536]
  NECTIN4 (112974580): nectin-4 [K06593]
  112976965: hepatic lectin-like [K06563]
